# Lipid metabolism > glycerolipid metabolism > triacylglycerol biosynthesis > acyl-CoA:diacylglycerol acyltransferase activities > acyl-CoA:diacylglycerol acyltransferase (DGAT1)

Organism: Zea mays
Source: MapMan bin assignment (MapMan store resource 537)

Genes assigned to this bin (2):
- LOC100383910 (O-acyltransferase)
- LOC103629820 (uncharacterized LOC103629820)

Identifier: 5.2.3.1.1
Parent bin: Lipid metabolism > glycerolipid metabolism > triacylglycerol biosynthesis > acyl-CoA:diacylglycerol acyltransferase activities
